Organism: Vanilla planifolia
Source: MapMan bin assignment (PLAZA 5.0)

Genes assigned to this bin (4):
HPP92_023392, HPP92_003082, HPP92_008054, HPP92_014687

MapMan bin: Lipid metabolism > lipid droplet-associated activities > lipid droplet structural protein (OLEOSIN/OLO)
Identifier: 5.9.2
Parent bin: Lipid metabolism > lipid droplet-associated activities
